A KEGG organism pathway
Organism: Emticicia oligotrophica (Prokaryotes > Bacteria > Bacteroidota > Emticicia)
Projected from a reference pathway through KEGG orthologs, so not all of it need apply to this organism.

Reaction sequence 1
1) L-Glutamate => N-Acetyl-L-glutamate. Acetyl-CoA + L-Glutamate <=> CoA + N-Acetyl-L-glutamate (R00259, EC 2.3.1.1). Catalysed by amino-acid N-acetyltransferase: Emtol_0656.
2) N-Acetyl-L-glutamate => N-Acetyl-L-glutamate 5-phosphate. ATP + N-Acetyl-L-glutamate <=> ADP + N-Acetyl-L-glutamate 5-phosphate (R02649, EC 2.7.2.8). Catalysed by acetylglutamate kinase: Emtol_1421.
3) N-Acetyl-L-glutamate 5-phosphate => N-Acetyl-L-glutamate 5-semialdehyde. N-Acetyl-L-glutamate 5-semialdehyde + Orthophosphate + NADP+ <=> N-Acetyl-L-glutamate 5-phosphate + NADPH + H+ (R03443, EC 1.2.1.38). Catalysed by N-acetyl-gamma-glutamyl-phosphate reductase: Emtol_1826.
4) N-Acetyl-L-glutamate 5-semialdehyde => N-Acetylornithine. N-Acetylornithine + 2-Oxoglutarate <=> N-Acetyl-L-glutamate 5-semialdehyde + L-Glutamate (R02283, EC 2.6.1.11). Catalysed by acetylornithine/N-succinyldiaminopimelate aminotransferase: Emtol_1771.
5) N-Acetylornithine => L-Ornithine. N-Acetylornithine + H2O <=> Acetate + L-Ornithine (R00669, EC 3.5.1.16). Catalysed by acetylornithine deacetylase: Emtol_1422.

Reaction sequence 2 (genes listed for only part of it)
1) L-Glutamate => N-Acetyl-L-glutamate. Reaction R00259 (Emtol_0656), as in step 1 of reaction sequence 1.
2) N-Acetyl-L-glutamate => N-Acetyl-L-glutamate 5-phosphate. Reaction R02649 (Emtol_1421), as in step 2 of reaction sequence 1.
3) N-Acetyl-L-glutamate 5-phosphate => N-Acetyl-L-glutamate 5-semialdehyde. Reaction R03443 (Emtol_1826), as in step 3 of reaction sequence 1.
4) N-Acetyl-L-glutamate 5-semialdehyde => N-Acetylornithine. Reaction R02283 (Emtol_1771), as in step 4 of reaction sequence 1.
5) N-Acetylornithine + Carbamoyl phosphate => N-Acetyl-L-citrulline. Reaction R07245. No gene is listed for this step.
6) N-Acetyl-L-citrulline => L-Citrulline. N-Acetyl-L-citrulline + H2O <=> Acetate + L-Citrulline (R09107, EC 3.5.1.16). Catalysed by acetylornithine deacetylase: Emtol_1422.
7) L-Citrulline + L-Aspartate => N-(L-Arginino)succinate. ATP + L-Citrulline + L-Aspartate <=> AMP + Diphosphate + N-(L-Arginino)succinate (R01954, EC 6.3.4.5). Catalysed by argininosuccinate synthase: Emtol_1643.
8) N-(L-Arginino)succinate => L-Arginine + Fumarate. N-(L-Arginino)succinate <=> Fumarate + L-Arginine (R01086, EC 4.3.2.1). Catalysed by argininosuccinate lyase: Emtol_2663.

Reaction sequence 3 (genes listed for only part of it)
1) Ammonia => L-Glutamine. ATP + L-Glutamate + Ammonia <=> ADP + Orthophosphate + L-Glutamine (R00253, EC 6.3.1.2). Catalysed by glutamine synthetase: Emtol_4115, Emtol_1403, Emtol_4112.
2) L-Glutamine => Carbamoyl phosphate. 2 ATP + L-Glutamine + HCO3- + H2O <=> 2 ADP + Orthophosphate + L-Glutamate + Carbamoyl phosphate (R00575, EC 6.3.5.5). Catalysed by carbamoyl-phosphate synthase large subunit: Emtol_0436; carbamoyl-phosphate synthase small subunit: Emtol_3122.
3) Carbamoyl phosphate => L-Citrulline. Reaction R01398. No gene is listed for this step.
4) L-Citrulline => N-(L-Arginino)succinate. Reaction R01954 (Emtol_1643), as in step 7 of reaction sequence 2.
5) N-(L-Arginino)succinate => L-Arginine. Reaction R01086 (Emtol_2663), as in step 8 of reaction sequence 2.
6) L-Arginine => CO2 + Ammonia. Reaction R13308. No gene is listed for this step.

Further reactions
- L-Glutamate <=> Ammonia. L-Glutamate + NAD+ + H2O <=> 2-Oxoglutarate + Ammonia + NADH + H+ (R00243, EC 1.4.1.2). Catalysed by glutamate dehydrogenase: Emtol_1894.
- L-Arginine <=> L-Citrulline. L-Arginine + H2O <=> L-Citrulline + Ammonia (R00552, EC 3.5.3.6). Catalysed by arginine deiminase: Emtol_3260.
- L-Glutamine => Ammonia. L-Glutamine + H2O <=> L-Glutamate + Ammonia (R00256, EC 6.3.5.5). Catalysed by carbamoyl-phosphate synthase large subunit: Emtol_0436; carbamoyl-phosphate synthase small subunit: Emtol_3122.
- 2-Oxoglutarate => L-Glutamate. L-Alanine + 2-Oxoglutarate <=> Pyruvate + L-Glutamate (R00258, EC 2.6.1.2). Catalysed by alanine-synthesizing transaminase: Emtol_4255.
- 2-Oxoglutarate => L-Glutamate. L-Aspartate + 2-Oxoglutarate <=> Oxaloacetate + L-Glutamate (R00355, EC 2.6.1.1). Catalysed by aspartate aminotransferase: Emtol_2001.

Compounds on the reference map, across all species
CO2; Ammonia; L-Glutamate; 2-Oxoglutarate; L-Aspartate; L-Arginine; L-Glutamine; L-Ornithine; Urea; Fumarate; Carbamoyl phosphate; L-Citrulline; N-Acetylornithine; N-Acetyl-L-glutamate; Urea-1-carboxylate; N-Acetyl-L-glutamate 5-semialdehyde; N-(L-Arginino)succinate; N-Acetyl-L-glutamate 5-phosphate; N-Acetyl-L-citrulline; LysW-L-glutamate; LysW-L-glutamyl 5-phosphate; LysW-L-glutamate 5-semialdehyde; LysW-L-ornithine

Name of this pathway: Arginine biosynthesis - Emticicia oligotrophica
KEGG pathway eol00220
Class: Metabolism > Amino acid metabolism

Modules complete in this genome
- Ornithine biosynthesis, glutamate => ornithine (M00028)

Related pathways
- Citrate cycle (TCA cycle); Pyrimidine metabolism; Alanine, aspartate and glutamate metabolism; Arginine and proline metabolism; D-Amino acid metabolism; Nitrogen metabolism
